Organism: Glycine max
Source: MapMan bin assignment (PLAZA 5.0)

Amino acid transporter (10):
- LOC100813355 (probable polyamine transporter At1g31830)
- Glyma.10G283601
- LOC100798938 (probable polyamine transporter At3g13620)
- LOC100801109 (probable polyamine transporter At3g13620)
- LOC100810822 (probable polyamine transporter At1g31830)
- LOC100801170 (probable polyamine transporter At3g13620)
- LOC100816567 (probable polyamine transporter At1g31830)
- LOC100812773 (probable polyamine transporter At3g13620)
- LOC100806830 (probable polyamine transporter At1g31830)
- LOC100776817 (probable polyamine transporter At3g19553)

Cationic amino acid transporter (18):
- LOC100776671 (cationic amino acid transporter 9, chloroplastic)
- LOC100782180 (cationic amino acid transporter 6, chloroplastic)
- LOC100784895 (cationic amino acid transporter 2, vacuolar)
- LOC100785105 (cationic amino acid transporter 1)
- LOC100785183 (cationic amino acid transporter 1)
- LOC100785573 (cationic amino acid transporter 1)
- LOC100790787 (cationic amino acid transporter 6, chloroplastic)
- LOC100791940 (cationic amino acid transporter 7, chloroplastic)
- LOC100794163 (cationic amino acid transporter 1)
- LOC100797541 (cationic amino acid transporter 5)
- LOC100802519 (cationic amino acid transporter 5)
- LOC100804988 (cationic amino acid transporter 9, chloroplastic)
- LOC100810218 (cationic amino acid transporter 4, vacuolar)
- LOC100811241 (cationic amino acid transporter 8, vacuolar)
- LOC100815118 (cationic amino acid transporter 1)
- LOC100816464 (cationic amino acid transporter 7, chloroplastic)
- LOC100816704 (cationic amino acid transporter 4, vacuolar)
- LOC100820395 (cationic amino acid transporter 2, vacuolar)

Gamma-aminobutyric acid transporter (5):
LOC100794445 LOC100795501 LOC100805385 LOC100814670 LOC100815443

MapMan bin: Solute transport > carrier-mediated transport > APC superfamily > APC family
Identifier: 24.2.3.5
Parent bin: Solute transport > carrier-mediated transport > APC superfamily
Child terms with annotated genes: Solute transport > carrier-mediated transport > APC superfamily > APC family > amino acid transporter (LAT) (10); Solute transport > carrier-mediated transport > APC superfamily > APC family > cationic amino acid transporter (CAT) (18); Solute transport > carrier-mediated transport > APC superfamily > APC family > gamma-aminobutyric acid transporter (GABP) (5)
